Aromatic Acid Breakdown in Salipiger mucosus DSM 16094
Subsystem of EMBL GEMs Salipiger mucosus DSM 16094, a genome-scale metabolic model of Salipiger mucosus DSM 16094. It holds 3 reactions and 6 genes.
The model file names no subsystems; reactions are grouped by the subsystem or pathway that their identifiers have in BiGG, VMH, KEGG or MetaCyc, so a group may be only a fragment of its pathway.

- H+ [periplasm] + 3 Hydroxyphenylacetic acid [periplasm] => H+ [cytosol] + 3 Hydroxyphenylacetic acid [cytosol]. HPA permease, encoded by WP_020040867.1.
- H+ + NADH + O2 + 3 Hydroxyphenylacetic acid => H2O + NAD+ + 3-4-Dihydroxyphenylacetate in the cytosol. HPA monooxygenase (EC 1.14.14.9), encoded by (WP_020038556.1 and WP_020039323.1) or (WP_020042763.1 and WP_021120406.1).
- Phenylacetic acid [extracellular space] <=> Phenylacetic acid [periplasm]. Phenylacetic acid transport via outer membrane porin, encoded by WP_020042406.1.

Genes: WP_020040867.1, WP_020038556.1, WP_020039323.1, WP_020042763.1, WP_021120406.1, WP_020042406.1